Organism: Liquorilactobacillus mali LM596, genome GCF_009184705.1 (Bacilli); 3 of 9 orthologous groups of one pathway present.

- NIF3, GTP cyclohydrolase II (COG0327; EC 3.5.4.16): LM596_RS06410 (WP_003690234.1, 371 aa)
- FolC, Folylpolyglutamate synthase/Dihydrofolate synthase (COG0285; EC 6.3.2.12;EC 6.3.2.17): LM596_RS04915 (WP_003687043.1, 436 aa)
- FolA, Dihydrofolate reductase (COG0262; EC 1.5.1.3): LM596_RS06265 (WP_003690263.1, 167 aa)
Not found in this genome: FolE (COG0302), FolE2 (COG1469), PhoA (COG1785), FolB (COG1539), FolK (COG0801), FolP (COG0294)

Pathway or system: Folate biosynthesis.
